Phospholipid metabolism in Marinomonas fungiae

Class: Lipid metabolism. Proteins placed by automatic annotation (unreviewed entries).

Member: phosphate acyltransferase (EC 2.3.1.274). Genes: plsX (Ga0061065_10516, A0A0K6ILG2)
  a fatty acyl-[ACP] + phosphate = an acyl phosphate + holo-[ACP] [RHEA:42292]
